A KEGG organism pathway
Organism: Candidatus Methanomassiliicoccus intestinalis Issoire-Mx1 (Prokaryotes > Archaea > Thermoplasmatota > Methanomassiliicoccus)
Projected from a reference pathway through KEGG orthologs, so not all of it need apply to this organism.

[Reactions]
- D-Ribose 5-phosphate + D-Glyceraldehyde 3-phosphate + L-Glutamine => Pyridoxal phosphate. D-Ribose 5-phosphate + D-Glyceraldehyde 3-phosphate + L-Glutamine <=> Pyridoxal phosphate + L-Glutamate + 3 H2O + Orthophosphate (R10089, EC 4.3.3.6). Catalysed by pyridoxal 5'-phosphate synthase pdxS subunit: MMINT_01700; pyridoxal 5'-phosphate synthase pdxT subunit: MMINT_05990.
- O-Phospho-4-hydroxy-L-threonine => 4-Hydroxy-L-threonine. O-Phospho-4-hydroxy-L-threonine + H2O <=> 4-Hydroxy-L-threonine + Orthophosphate (R05086, EC 4.2.3.1). Catalysed by threonine synthase: MMINT_15300.

The pathway described above: Vitamin B6 metabolism - Candidatus Methanomassiliicoccus intestinalis Issoire-Mx1
KEGG pathway mer00750
Class: Metabolism > Metabolism of cofactors and vitamins

[Modules complete in this genome]
- Pyridoxal phosphate biosynthesis, R5P + glyceraldehyde-3P + glutamine => pyridoxal-P (M00916)
